CDP-diacylglycerol biosynthesis in Metabacillus sediminilitoris

Class: Phospholipid metabolism. Proteins placed by automatic annotation (unreviewed entries).

Sub-pathway: CDP-diacylglycerol from sn-glycerol 3-phosphate
Step 3 of 3: phosphatidate cytidylyltransferase (EC 2.7.7.41). Genes: E6W99_00995 (A0A4S4C5W9)
  a 1,2-diacyl-sn-glycero-3-phosphate + CTP + H(+) = a CDP-1,2-diacyl-sn-glycerol + diphosphate [RHEA:16229]
